Organism: Manihot esculenta
Source: CassavaCyc table of unknown date (computationally predicted pathway/genome database)

Steps:
1. glycerone phosphate + D-glyceraldehyde 3-phosphate <=> β-D-fructofuranose 1,6-bisphosphate (EC 4.1.2.13)
   enzyme: fructose-bisphosphate aldolase, encoded by Manes.01G004600, Manes.01G143000, Manes.01G143100, Manes.02G101600, Manes.04G007900, Manes.04G083800, Manes.05G202700, Manes.06G005200, Manes.06G063500, Manes.07G000100, Manes.08G021400, Manes.11G082200, Manes.11G158000, Manes.14G108900, Manes.S109200
   follows step 9
2. β-D-fructofuranose 1,6-bisphosphate + H2O => β-D-fructofuranose 6-phosphate + phosphate (EC 3.1.3.11; location: periplasm (sensu Gram-negative Bacteria), cytosol)
   enzyme: fructose-1,6-bisphosphatase, encoded by Manes.02G178700, Manes.08G083500, Manes.09G100000, Manes.10G097600, Manes.18G091300
3. β-D-fructofuranose 6-phosphate + D-glyceraldehyde 3-phosphate <=> D-erythrose 4-phosphate + D-xylulose 5-phosphate (EC 2.2.1.1)
   enzyme: transketolase, encoded by Manes.07G098000
4. D-xylulose 5-phosphate <=> D-ribulose 5-phosphate (EC 5.1.3.1)
   enzyme: ribulose-phosphate 3-epimerase, encoded by Manes.06G090100, Manes.14G081000, Manes.15G159200, Manes.17G104200
   follows step 12
5. D-ribulose 5-phosphate + ATP => H+ + D-ribulose-1,5-bisphosphate + ADP (EC 2.7.1.19)
   enzyme: phosphoribulokinase, encoded by Manes.15G185100, Manes.S031800
   follows step 13
6. D-ribulose-1,5-bisphosphate + CO2 + H2O => 2 3-phospho-D-glycerate + 2 H+ (EC 4.1.1.39)
   enzyme: ribulose bisphosphate carboxylase, encoded by Manes.01G011500, Manes.05G137400, Manes.06G023400, Manes.S091300, Manes.S113700
7. 3-phospho-D-glycerate + ATP <=> 3-phospho-D-glyceroyl phosphate + ADP (EC 2.7.2.3)
   enzyme: phosphoglycerate kinase, encoded by Manes.06G176400, Manes.06G176500, Manes.09G066200, Manes.09G067000, Manes.14G008900, Manes.14G009000
8. 3-phospho-D-glyceroyl phosphate + NADPH + H+ => D-glyceraldehyde 3-phosphate + phosphate + NADP+ (EC 1.2.1.13)
   enzyme: glyceraldehyde-3-phosphate dehydrogenase, encoded by Manes.04G096300, Manes.05G125200, Manes.11G072400, Manes.18G003300
9. D-glyceraldehyde 3-phosphate <=> glycerone phosphate (EC 5.3.1.1)
   enzyme: triose-phosphate isomerase, encoded by Manes.01G173500, Manes.02G132800, Manes.04G078300, Manes.07G116700, Manes.11G089900
10. D-sedoheptulose 1,7-bisphosphate <=> glycerone phosphate + D-erythrose 4-phosphate (EC 4.1.2.13)
   no enzyme is linked to this step in the database
11. H2O + D-sedoheptulose 1,7-bisphosphate => D-sedoheptulose 7-phosphate + phosphate (EC 3.1.3.37)
   enzyme: sedoheptulose bisphosphatase, encoded by Manes.07G124800, Manes.10G018100
12. D-sedoheptulose 7-phosphate + D-glyceraldehyde 3-phosphate <=> D-ribose 5-phosphate + D-xylulose 5-phosphate (EC 2.2.1.1)
   enzyme: transketolase, encoded by Manes.05G047000, Manes.07G098000
13. D-ribose 5-phosphate <=> D-ribulose 5-phosphate (EC 5.3.1.6)
   enzyme: ribose-5-phosphate isomerase, encoded by Manes.01G023800, Manes.02G135000, Manes.03G067300, Manes.06G061700, Manes.08G132900, Manes.09G154000, Manes.09G155900, Manes.14G135500

Genes (58): Manes.01G004600, Manes.01G143000, Manes.01G143100, Manes.02G101600, Manes.04G007900, Manes.04G083800, Manes.05G202700, Manes.06G005200, Manes.06G063500, Manes.07G000100, Manes.08G021400, Manes.11G082200, Manes.11G158000, Manes.14G108900, Manes.S109200, Manes.02G178700, Manes.08G083500, Manes.09G100000, Manes.10G097600, Manes.18G091300, Manes.07G098000, Manes.06G090100, Manes.14G081000, Manes.15G159200, Manes.17G104200, Manes.15G185100, Manes.S031800, Manes.01G011500, Manes.05G137400, Manes.06G023400, Manes.S091300, Manes.S113700, Manes.06G176400, Manes.06G176500, Manes.09G066200, Manes.09G067000, Manes.14G008900, Manes.14G009000, Manes.04G096300, Manes.05G125200, Manes.11G072400, Manes.18G003300, Manes.01G173500, Manes.02G132800, Manes.04G078300, Manes.07G116700, Manes.11G089900, Manes.07G124800, Manes.10G018100, Manes.05G047000, Manes.01G023800, Manes.02G135000, Manes.03G067300, Manes.06G061700, Manes.08G132900, Manes.09G154000, Manes.09G155900, Manes.14G135500

This is the pathway Calvin-Benson-Bassham cycle

Identifier: CALVIN-PWY
Synonyms: photosynthetic dark reactions; photosynthetic CO2 fixation; reductive pentose phosphate pathway; Calvin cycle; photosynthesis - dark reaction; carbon fixation; Calvin-Benson cycle
Pathway class: Autotrophic CO2 Fixation; Sugar Biosynthesis
Part of: oxygenic photosynthesis
Evidence in the reference record: computational

Summary (from the reference record of this pathway):
General Information: Rubisco (ribulose bisphosphate carboxylase/oxygenase) is a bifunctional enzyme that catalyzes both the carboxylation and oxygenation of D-ribulose-1,5-bisphosphate (RuBP). The carboxylation process is generally known as CO2 fixation (this pathway) whereas the oxygenation process is known as photorespiration (photorespiration). This pathway is the only pathway in plants that can catalyze the net fixation of CO2. Indeed, globally through the action of the metabolic process, three molecules CO2 are combined along with one Pi into a three-carbon sugar phosphate (D-glyceraldehyde 3-phosphate and glycerone phosphate, which interconvert and are also known as triose-P). This cycle occurs in the stroma of the chloroplasts. It is composed of 13 reactions catalyzed by 11 enzymes. The pathway has three distinct phases: (i) one of the major steps of the pathway is the carboxylation of RuBP by Rubisco into two molecules of 3-phospho-D-glycerate; (ii) the reduction of 3-phospho-D-glycerate into triose-P; and (iii) the regeneration of the primary acceptor RuBP. As a result, it takes three turns of the cycle to generate one net molecule of triose-P. This triose-P can have several fates: it can be used (i) to generate more RuBP (five turns of the cycle will generate an additional RuBP molecule if triose-P is reinvested); (ii) to produce starch in the chloroplast (see starch biosynthesis); (iii) to produce sucrose (see PWYQT-4428); or (iv) to be converted into 3-phospho-D-glycerate, thereby generating ATP and reductant [NAD(P)H] (Note: the latter two conversions occur in the cytosol and require triose-P to be exported from the chloroplast via the phosphate translocator in exchange from Pi from the cytosol). The Calvin cycle has many regulatory points of control, some of which are reviewed in. Three factors will be noted here that determine the rate of cycling of the pathway: (i) the rate of utilization of triose-P for the synthesis of carbohydrates and other compounds, (ii) light by way of the electron transport at the level of the redox regulation by the thioredoxin system, the modulation of enzymatic activity by NADPH and ATP, and changes in stromal pH and Mg2+; and (iii) the regulation of Rubisco by CO2 (of which the regulation by CPDQT-10 is an element; see CA1P biosynthesis).
